A KEGG organism pathway
Organism: Agrobacterium fabrum (Prokaryotes > Bacteria > Alphaproteobacteria > Agrobacterium)
Genes are placed on KEGG's reference pathway by orthology. The organism may not use every step.

[Reactions]
* UDP-glucose <=> UDP-glucuronate. UDP-glucose + H2O + 2 NAD+ <=> UDP-glucuronate + 2 NADH + 2 H+ (R00286, EC 1.1.1.22). Catalysed by UDPglucose 6-dehydrogenase: ugdH (Atu4149).
* Xylitol <=> D-Xylulose. Xylitol + NAD+ <=> D-Xylulose + NADH + H+ (R01896, EC 1.1.1.9). Catalysed by D-xylulose reductase: Atu4318.
* D-Xylulose <=> D-Xylulose 5-phosphate. ATP + D-Xylulose <=> ADP + D-Xylulose 5-phosphate (R01639, EC 2.7.1.17). Catalysed by xylulokinase: xylB (Atu4482).
* D-Glucose 1-phosphate => UDP-glucose. UTP + D-Glucose 1-phosphate <=> Diphosphate + UDP-glucose (R00289, EC 2.7.7.9). Catalysed by UTP--glucose-1-phosphate uridylyltransferase: galU (Atu3778), exoN (Atu4050).
* D-Fructuronate <=> D-Mannonate. D-Mannonate + NAD+ <=> D-Fructuronate + NADH + H+ (R02454, EC 1.1.1.57). Catalysed by fructuronate reductase: uxuB (Atu3530).
* D-Mannonate <=> 2-Dehydro-3-deoxy-D-gluconate. D-Mannonate <=> 2-Dehydro-3-deoxy-D-gluconate + H2O (R05606, EC 4.2.1.8). Catalysed by mannonate dehydratase: uxuA (Atu3529), uxuA (Atu3257), uxuA (Atu4625).
* D-Tagaturonate => D-Altronate. D-Altronate + NAD+ <=> D-Tagaturonate + NADH + H+ (R02555, EC 1.1.1.58). Catalysed by tagaturonate reductase: uxaB (Atu2813).
* D-Altronate => 2-Dehydro-3-deoxy-D-gluconate. D-Altronate <=> 2-Dehydro-3-deoxy-D-gluconate + H2O (R01540, EC 4.2.1.7). Catalysed by altronate hydrolase: Atu3817.
* 3-Dehydro-L-gulonate => 3-Dehydro-L-gulonate 6-phosphate. 3-Dehydro-L-gulonate + ATP <=> 3-Dehydro-L-gulonate 6-phosphate + ADP (R07127, EC 2.7.1.53). Catalysed by L-xylulokinase: lyxK (Atu3874).
* L-Xylulose <=> L-Xylulose 5-phosphate. ATP + L-Xylulose <=> ADP + L-Xylulose 5-phosphate (R01901, EC 2.7.1.53). Catalysed by L-xylulokinase: lyxK.
* L-Xylulose <=> L-Lyxose (R01906, EC 5.3.1.-). Catalysed by L-rhamnose isomerase / sugar isomerase: Atu3484.
* D-Xylonate <=> 2-Dehydro-3-deoxy-D-xylonate. D-Xylonate <=> 2-Dehydro-3-deoxy-D-xylonate + H2O (R02429, EC 4.2.1.82). Catalysed by xylonate dehydratase: ilvD (Atu2736), ilvD (Atu3219).
* 2,5-Dioxopentanoate => 2-Oxoglutarate. 2,5-Dioxopentanoate + NADP+ + H2O <=> 2-Oxoglutarate + NADPH + H+ (R00264, EC 1.2.1.26). Catalysed by 2,5-dioxopentanoate dehydrogenase: Atu3259.
* D-Xylose <=> D-Xylulose (R01432, EC 5.3.1.5). Catalysed by xylose isomerase: xylA (Atu4483).
* 5-Dehydro-4-deoxy-D-glucuronate <=> (4S)-4,6-Dihydroxy-2,5-dioxohexanoate (R04383, EC 5.3.1.17). Catalysed by 4-deoxy-L-threo-5-hexosulose-uronate ketol-isomerase: kduI (Atu3142).
* 2-Dehydro-3-deoxy-D-gluconate <=> (4S)-4,6-Dihydroxy-2,5-dioxohexanoate. 2-Dehydro-3-deoxy-D-gluconate + NAD+ <=> (4S)-4,6-Dihydroxy-2,5-dioxohexanoate + NADH + H+ (R01542, EC 1.1.1.127). Catalysed by 2-dehydro-3-deoxy-D-gluconate 5-dehydrogenase: kduD (Atu3141).
* D-Ribulose 5-phosphate <=> D-Xylulose 5-phosphate (R01529, EC 5.1.3.1). Catalysed by ribulose-phosphate 3-epimerase: rpe (Atu1839).
* D-Ribulose <=> D-Ribulose 5-phosphate. ATP + D-Ribulose <=> ADP + D-Ribulose 5-phosphate (R01526, EC 2.7.1.47). Catalysed by D-ribulokinase: Atu4324, Atu4453.
* Ribitol <=> D-Ribulose. Ribitol + NAD+ <=> D-Ribulose + NADH + H+ (R01895, EC 1.1.1.56). Catalysed by ribitol 2-dehydrogenase: rdh (Atu4323).

Name of this pathway: Pentose and glucuronate interconversions - Agrobacterium fabrum
KEGG pathway atu00040
Class: Metabolism > Carbohydrate metabolism
